Organism: Millerozyma farinosa CBS 7064. Proteins placed by automatic annotation (unreviewed entries).

Sub-pathway: L-kynurenine from L-tryptophan
Step 2 of 2: arylformamidase (EC 3.5.1.9). Genes: Piso0_001940 (GNLVRS01_PISO0J01219g, G8YB96), Piso0_001940 (GNLVRS01_PISO0F01237g, G8YM39)
  N-formyl-L-kynurenine + H2O = L-kynurenine + formate + H(+) [RHEA:13009]

Pathway: L-tryptophan degradation via kynurenine pathway (amino-acid degradation) in Millerozyma farinosa CBS 7064.
